Organism: Eucalyptus grandis
Source: MapMan bin assignment (PLAZA 5.0)

Genes assigned to this bin (2):
- LOC104432900 (ruBisCO large subunit-binding protein subunit alpha)
- LOC104442447 (chaperonin 60 subunit alpha 2, chloroplastic)

MapMan bin: Photosynthesis > photophosphorylation > chlororespiration > NADH dehydrogenase-like (NDH) complex > assembly and maintenance > Cpn60 chaperonin heterodimer > subunit alpha
Identifier: 1.1.8.1.6.2.1
Parent bin: Photosynthesis > photophosphorylation > chlororespiration > NADH dehydrogenase-like (NDH) complex > assembly and maintenance > Cpn60 chaperonin heterodimer
